# Purine metabolism - Vidua macroura (Pin-tailed whydah)
KEGG pathway vmc00230
Organism: Vidua macroura (Pin-tailed whydah) (Eukaryotes > Animals > Birds > Passeriformes)
Genes are placed on KEGG's reference pathway by orthology. The organism may not use every step.
Only part of this genome's gene assignments is listed here.
Class: Metabolism > Nucleotide metabolism

## Adenine ribonucleotide biosynthesis, IMP => ADP,ATP (module M00049, complete in this genome)
1) IMP => N6-(1,2-Dicarboxyethyl)-AMP. GTP + IMP + L-Aspartate <=> GDP + Orthophosphate + N6-(1,2-Dicarboxyethyl)-AMP (R01135, EC 6.3.4.4). Catalysed by adenylosuccinate synthase: ADSS2 (128805053), ADSS1 (128809290).
2) N6-(1,2-Dicarboxyethyl)-AMP => AMP. N6-(1,2-Dicarboxyethyl)-AMP <=> Fumarate + AMP (R01083, EC 4.3.2.2). Catalysed by adenylosuccinate lyase: ADSL (128808262).
3) AMP <=> ADP. ATP + AMP <=> 2 ADP (R00127, EC 2.7.4.3). Catalysed by adenylate kinase: AK6 (128821462). Alternatively: Nucleoside triphosphate + AMP <=> NDP + ADP (R00333, EC 2.7.4.10). Catalysed by nucleoside-triphosphate--adenylate kinase: AK3 (128822026).
4) ADP <=> ATP. ATP + NDP <=> ADP + Nucleoside triphosphate (R00331, EC 2.7.4.6). Catalysed by nucleoside-diphosphate kinase: 128817021.

## Deoxyribonucleotide biosynthesis, ADP/GDP/CDP/UDP => dATP/dGTP/dCTP/dUTP (module M00053, complete in this genome)
1) ADP => dADP. dADP + Thioredoxin disulfide + H2O <=> Thioredoxin + ADP (R02017, EC 1.17.4.1). Catalysed by ribonucleoside-diphosphate reductase subunit M1: RRM1 (128822305); ribonucleoside-diphosphate reductase subunit M2: RRM2 (128804926), RRM2B (128819550).
2) dADP <=> dATP. ATP + dADP <=> ADP + dATP (R01137, EC 2.7.4.6). Catalysed by nucleoside-diphosphate kinase: 128817021.
3) New starting compound: GDP => dGDP. dGDP + Thioredoxin disulfide + H2O <=> GDP + Thioredoxin (R02019, EC 1.17.4.1). Catalysed by ribonucleoside-diphosphate reductase subunit M1: RRM1; ribonucleoside-diphosphate reductase subunit M2: RRM2, RRM2B.
4) dGDP <=> dGTP. ATP + dGDP <=> ADP + dGTP (R01857, EC 2.7.4.6). Catalysed by nucleoside-diphosphate kinase: 128817021.
5) New starting compound: CDP => dCDP. dCDP + Thioredoxin disulfide + H2O <=> Thioredoxin + CDP (R02024, EC 1.17.4.1). Catalysed by ribonucleoside-diphosphate reductase subunit M1: RRM1; ribonucleoside-diphosphate reductase subunit M2: RRM2, RRM2B.
6) dCDP => dCTP. ATP + dCDP <=> ADP + dCTP (R02326, EC 2.7.4.6). Catalysed by nucleoside-diphosphate kinase: 128817021.
7) New starting compound: UDP => dUDP. dUDP + Thioredoxin disulfide + H2O <=> Thioredoxin + UDP (R02018, EC 1.17.4.1). Catalysed by ribonucleoside-diphosphate reductase subunit M1: RRM1; ribonucleoside-diphosphate reductase subunit M2: RRM2, RRM2B.
8) dUDP => dUTP. ATP + dUDP <=> ADP + dUTP (R02331, EC 2.7.4.6). Catalysed by nucleoside-diphosphate kinase: 128817021.

## De novo purine biosynthesis, PRPP + glutamine => IMP (module M00048, partly present)
1) 5-Phospho-alpha-D-ribose 1-diphosphate + L-Glutamine => 5-Phosphoribosylamine. 5-Phosphoribosylamine + Diphosphate + L-Glutamate <=> L-Glutamine + 5-Phospho-alpha-D-ribose 1-diphosphate + H2O (R01072, EC 2.4.2.14). Catalysed by amidophosphoribosyltransferase: PPAT (128806760).
2) 5-Phosphoribosylamine => 5'-Phosphoribosylglycinamide. ATP + 5-Phosphoribosylamine + Glycine <=> ADP + Orthophosphate + 5'-Phosphoribosylglycinamide (R04144, EC 6.3.4.13). Catalysed by phosphoribosylamine--glycine ligase / phosphoribosylglycinamide formyltransferase / phosphoribosylformylglycinamidine cyclo-ligase: GART (128803285), 128804241.
3) 5'-Phosphoribosylglycinamide => 5'-Phosphoribosyl-N-formylglycinamide. 10-Formyltetrahydrofolate + 5'-Phosphoribosylglycinamide <=> Tetrahydrofolate + 5'-Phosphoribosyl-N-formylglycinamide (R04325, EC 2.1.2.2). Catalysed by phosphoribosylamine--glycine ligase / phosphoribosylglycinamide formyltransferase / phosphoribosylformylglycinamidine cyclo-ligase: GART, 128804241.
4) 5'-Phosphoribosyl-N-formylglycinamide => 2-(Formamido)-N1-(5'-phosphoribosyl)acetamidine. Reaction R04463.
5) 2-(Formamido)-N1-(5'-phosphoribosyl)acetamidine => Aminoimidazole ribotide. ATP + 2-(Formamido)-N1-(5'-phosphoribosyl)acetamidine <=> ADP + Orthophosphate + Aminoimidazole ribotide (R04208, EC 6.3.3.1). Catalysed by phosphoribosylamine--glycine ligase / phosphoribosylglycinamide formyltransferase / phosphoribosylformylglycinamidine cyclo-ligase: GART, 128804241.
6) Aminoimidazole ribotide => 5-Carboxyamino-1-(5-phospho-D-ribosyl)imidazole. Reaction R07404.
7) 5-Carboxyamino-1-(5-phospho-D-ribosyl)imidazole <=> 1-(5-Phospho-D-ribosyl)-5-amino-4-imidazolecarboxylate. Reaction R07405.
8) 1-(5-Phospho-D-ribosyl)-5-amino-4-imidazolecarboxylate <=> 1-(5'-Phosphoribosyl)-5-amino-4-(N-succinocarboxamide)-imidazole. Reaction R04591.
9) 1-(5'-Phosphoribosyl)-5-amino-4-(N-succinocarboxamide)-imidazole <=> 1-(5'-Phosphoribosyl)-5-amino-4-imidazolecarboxamide. 1-(5'-Phosphoribosyl)-5-amino-4-(N-succinocarboxamide)-imidazole <=> Fumarate + 1-(5'-Phosphoribosyl)-5-amino-4-imidazolecarboxamide (R04559, EC 4.3.2.2). Catalysed by adenylosuccinate lyase: ADSL.
10) 1-(5'-Phosphoribosyl)-5-amino-4-imidazolecarboxamide => 1-(5'-Phosphoribosyl)-5-formamido-4-imidazolecarboxamide. 10-Formyltetrahydrofolate + 1-(5'-Phosphoribosyl)-5-amino-4-imidazolecarboxamide <=> Tetrahydrofolate + 1-(5'-Phosphoribosyl)-5-formamido-4-imidazolecarboxamide (R04560, EC 2.1.2.3). Catalysed by phosphoribosylaminoimidazolecarboxamide formyltransferase / IMP cyclohydrolase: ATIC (128809930).
11) 1-(5'-Phosphoribosyl)-5-formamido-4-imidazolecarboxamide <=> IMP. IMP + H2O <=> 1-(5'-Phosphoribosyl)-5-formamido-4-imidazolecarboxamide (R01127, EC 3.5.4.10). Catalysed by phosphoribosylaminoimidazolecarboxamide formyltransferase / IMP cyclohydrolase: ATIC.

## Adenine ribonucleotide degradation, AMP => Urate (module M00958, partly present)
1) AMP => IMP. Reaction R00181.
2) IMP => Inosine. IMP + H2O <=> Inosine + Orthophosphate (R01126, EC 3.1.3.5). Catalysed by 5'-nucleotidase: NT5C1B (128805070), 128808396, NT5C2 (128810612), NT5M (128815473), NT5C (128816774), NT5C1A (128819131), 128820203; 5'-nucleotidase: NT5E (128805642).
3) From the substrate of step 1: AMP => Adenosine. AMP + H2O <=> Adenosine + Orthophosphate (R00183, EC 3.1.3.5). Catalysed by 5'-nucleotidase: NT5C1B, 128808396, NT5C2, NT5M, NT5C, NT5C1A, 128820203; 5'-nucleotidase: NT5E.
4) Adenosine => Inosine. Adenosine + H2O <=> Inosine + Ammonia (R01560, EC 3.5.4.4). Catalysed by adenosine deaminase: ADA (128815986).
5) Inosine <=> Hypoxanthine. Reaction R01863.
6) Hypoxanthine => Xanthine. Hypoxanthine + NAD+ + H2O <=> Xanthine + NADH + H+ (R01768, EC 1.17.1.4). Catalysed by xanthine dehydrogenase/oxidase: XDH (128804830). Alternatively: Hypoxanthine + Oxygen + H2O <=> Xanthine + Hydrogen peroxide (R01769, EC 1.17.3.2). Catalysed by xanthine dehydrogenase/oxidase: XDH.
7) Xanthine => Urate. Xanthine + NAD+ + H2O <=> Urate + NADH + H+ (R02103, EC 1.17.1.4). Catalysed by xanthine dehydrogenase/oxidase: XDH. Alternatively: Xanthine + H2O + Oxygen <=> Urate + Hydrogen peroxide (R02107, EC 1.17.3.2). Catalysed by xanthine dehydrogenase/oxidase: XDH.

## Guanine ribonucleotide degradation, GMP => Urate (module M00959, partly present)
1) GMP => Guanosine. GMP + H2O <=> Guanosine + Orthophosphate (R01227, EC 3.1.3.5). Catalysed by 5'-nucleotidase: NT5C1B, 128808396, NT5C2, NT5M, NT5C, NT5C1A, 128820203; 5'-nucleotidase: NT5E.
2) Guanosine <=> Guanine. Reaction R02147.
3) Guanine => Xanthine. Guanine + H2O <=> Xanthine + Ammonia (R01676, EC 3.5.4.3). Catalysed by guanine deaminase: GDA (128821407).
4) Xanthine => Urate. Reaction R02103 (XDH), as in step 7 of module M00958. Alternatively: Reaction R02107 (XDH), as in step 7 of module M00958.

## Guanine ribonucleotide biosynthesis, IMP => GDP,GTP (module M00050, partly present)
1) IMP => Xanthosine 5'-phosphate. Reaction R01130.
2) Xanthosine 5'-phosphate => GMP. ATP + Xanthosine 5'-phosphate + Ammonia <=> AMP + Diphosphate + GMP (R01230, EC 6.3.5.2). Catalysed by GMP synthase (glutamine-hydrolysing): GMPS (128812071). Alternatively: ATP + Xanthosine 5'-phosphate + L-Glutamine + H2O <=> AMP + Diphosphate + GMP + L-Glutamate (R01231, EC 6.3.5.2). Catalysed by GMP synthase (glutamine-hydrolysing): GMPS.
3) GMP <=> GDP. Reaction R00332.
4) GDP <=> GTP. ATP + GDP <=> ADP + GTP (R00330, EC 2.7.4.6). Catalysed by nucleoside-diphosphate kinase: 128817021.

## Further reactions
Urate => 5-Hydroxyisourate. Urate + Oxygen + H2O <=> 5-Hydroxyisourate + Hydrogen peroxide (R02106, EC 1.7.3.3). Catalysed by urate oxidase: 128811217.
D-Ribose 5-phosphate => 5-Phospho-alpha-D-ribose 1-diphosphate. ATP + D-Ribose 5-phosphate <=> AMP + 5-Phospho-alpha-D-ribose 1-diphosphate (R01049, EC 2.7.6.1). Catalysed by ribose-phosphate pyrophosphokinase: PRPS2 (128803393), PRPS1 (128814338).
1-(5'-Phosphoribosyl)-5-amino-4-imidazolecarboxamide <=> 5-Amino-4-imidazolecarboxyamide. 1-(5'-Phosphoribosyl)-5-amino-4-imidazolecarboxamide + Diphosphate <=> 5-Amino-4-imidazolecarboxyamide + 5-Phospho-alpha-D-ribose 1-diphosphate (R04378, EC 2.4.2.7). Catalysed by adenine phosphoribosyltransferase: APRT (128812619).
Hypoxanthine => IMP. IMP + Diphosphate <=> Hypoxanthine + 5-Phospho-alpha-D-ribose 1-diphosphate (R01132, EC 2.4.2.8). Catalysed by hypoxanthine phosphoribosyltransferase: 128812873, HPRT1 (128814493).
Deoxyadenosine => dAMP. ATP + Deoxyadenosine <=> ADP + dAMP (R02089, EC 2.7.1.76). Catalysed by deoxycitidine/deoxyadenosine/deoxyguanosine kinase: DCK (128806874), 128814678.
dAMP <=> dADP. ATP + dAMP <=> ADP + dADP (R01547, EC 2.7.4.3). Catalysed by adenylate kinase: AK6.
dAMP <=> Deoxyadenosine. dAMP + H2O <=> Deoxyadenosine + Orthophosphate (R02088, EC 3.1.3.5, 3.1.3.89). Catalysed by 5'-nucleotidase: NT5C1B, 128808396, NT5C2, NT5M, NT5C, NT5C1A, 128820203; 5'-deoxynucleotidase: HDDC2 (128805208); 5'-nucleotidase: NT5E.
Deoxyadenosine => Deoxyinosine. Deoxyadenosine + H2O <=> Deoxyinosine + Ammonia (R02556, EC 3.5.4.4). Catalysed by adenosine deaminase: ADA.
Adenine => 8-Hydroxyadenine. Adenine + NAD+ + H2O <=> 8-Hydroxyadenine + NADH + H+ (R12987, EC 1.17.1.4). Catalysed by xanthine dehydrogenase/oxidase: XDH.
8-Hydroxyadenine => 2,8-Dihydroxyadenine. 8-Hydroxyadenine + NAD+ + H2O <=> 2,8-Dihydroxyadenine + NADH + H+ (R12988, EC 1.17.1.4). Catalysed by xanthine dehydrogenase/oxidase: XDH.
8-Hydroxyadenine => 2,8-Dihydroxyadenine. 8-Hydroxyadenine + H2O + Oxygen <=> 2,8-Dihydroxyadenine + Hydrogen peroxide (R12990, EC 1.17.3.2). Catalysed by xanthine dehydrogenase/oxidase: XDH.
Adenine => 8-Hydroxyadenine. Adenine + H2O + Oxygen <=> 8-Hydroxyadenine + Hydrogen peroxide (R12989, EC 1.17.3.2). Catalysed by xanthine dehydrogenase/oxidase: XDH.
AMP <=> Adenine. AMP + Diphosphate <=> Adenine + 5-Phospho-alpha-D-ribose 1-diphosphate (R00190, EC 2.4.2.7). Catalysed by adenine phosphoribosyltransferase: APRT.
Adenosine <=> AMP. ATP + Adenosine <=> ADP + AMP (R00185, EC 2.7.1.20). Catalysed by adenosine kinase: ADK (128810987).
Xanthine => Xanthosine 5'-phosphate. Xanthosine 5'-phosphate + Diphosphate <=> Xanthine + 5-Phospho-alpha-D-ribose 1-diphosphate (R02142, EC 2.4.2.8). Catalysed by hypoxanthine phosphoribosyltransferase: 128812873, HPRT1.
Xanthosine 5'-phosphate => Xanthosine. Xanthosine 5'-phosphate + H2O <=> Xanthosine + Orthophosphate (R02719, EC 3.1.3.5). Catalysed by 5'-nucleotidase: NT5C1B, 128808396, NT5C2, NT5M, NT5C, NT5C1A, 128820203; 5'-nucleotidase: NT5E.
ADP => AMP. ADP + H2O <=> AMP + Orthophosphate (R00122, EC 3.6.1.5). Catalysed by apyrase: ENTPD1 (128810772), 128817545, 128817546, ENTPD3 (128817611).
P1,P4-Bis(5'-adenosyl)tetraphosphate => ATP. P1,P4-Bis(5'-adenosyl)tetraphosphate + H2O <=> ATP + AMP (R00184, EC 3.6.1.17). Catalysed by bis(5'-nucleosidyl)-tetraphosphatase: NUDT2 (128821649).
ATP => ADP. ATP + H2O <=> ADP + Orthophosphate (R00086, EC 3.6.1.15, 3.6.1.5). Catalysed by apyrase: ENTPD1, 128817545, 128817546, ENTPD3; nucleoside-triphosphatase: NTPCR (128804531).
ATP => AMP. ATP + H2O <=> AMP + Diphosphate (R00087, EC 3.6.1.9). Catalysed by ectonucleotide pyrophosphatase/phosphodiesterase family member 1/3: ENPP1 (128804481), ENPP3 (128804482).
ATP => 3',5'-Cyclic AMP. ATP <=> 3',5'-Cyclic AMP + Diphosphate (R00089, EC 4.6.1.1). Catalysed by adenylate cyclase 1: ADCY1 (128805454); adenylate cyclase 2: ADCY2 (128804015); adenylate cyclase 3: ADCY3 (128802827); adenylate cyclase 5: ADCY5 (128810133); adenylate cyclase 6: ADCY6 (128822814); adenylate cyclase 7: ADCY7 (128812804); adenylate cyclase 8: ADCY8 (128815719); adenylate cyclase 9: ADCY9 (128815288).
3',5'-Cyclic AMP => AMP. 3',5'-Cyclic AMP + H2O <=> AMP (R00191, EC 3.1.4.17, 3.1.4.53). Catalysed by cAMP-specific phosphodiesterase 4: PDE4B (128811816), PDE4C (128819303), PDE4D (128821646); dual 3',5'-cyclic-AMP and -GMP phosphodiesterase 11: PDE11A (128809901); calcium/calmodulin-dependent 3',5'-cyclic nucleotide phosphodiesterase: PDE1A (128809870), PDE1B (128821309); cGMP-dependent 3',5'-cyclic phosphodiesterase: PDE2A (128803732); high affinity cAMP-specific 3',5'-cyclic phosphodiesterase 7: PDE7B (128804896), PDE7A (128805691); high affinity cAMP-specific and IBMX-insensitive 3',5'-cyclic phosphodiesterase 8: PDE8A (128813305), PDE8B (128821508); cAMP and cAMP-inhibited cGMP 3',5'-cyclic phosphodiesterase 10: PDE10A (128805564); cGMP-inhibited 3',5'-cyclic phosphodiesterase A: PDE3A (128807916).
GMP => IMP. IMP + Ammonia + NADP+ <=> GMP + NADPH + H+ (R01134, EC 1.7.1.7). Catalysed by GMP reductase: GMPR (128816227).
Guanine => GMP. GMP + Diphosphate <=> Guanine + 5-Phospho-alpha-D-ribose 1-diphosphate (R01229, EC 2.4.2.8). Catalysed by hypoxanthine phosphoribosyltransferase: 128812873, HPRT1.
GDP => GMP. GDP + H2O <=> GMP + Orthophosphate (R00328, EC 3.6.1.5, 3.6.1.6). Catalysed by apyrase: ENTPD1, 128817545, 128817546, ENTPD3; ectonucleoside triphosphate diphosphohydrolase 5/6: ENTPD6 (128805473), ENTPD5 (128809255); soluble calcium-activated nucleotidase 1: CANT1 (128816805); ectonucleoside triphosphate diphosphohydrolase 4: ENTPD4 (128820114).
dGMP <=> Deoxyguanosine. dGMP + H2O <=> Deoxyguanosine + Orthophosphate (R01968, EC 3.1.3.5, 3.1.3.89). Catalysed by 5'-nucleotidase: NT5C1B, 128808396, NT5C2, NT5M, NT5C, NT5C1A, 128820203; 5'-deoxynucleotidase: HDDC2; 5'-nucleotidase: NT5E.
Deoxyguanosine <=> dGMP. ATP + Deoxyguanosine <=> ADP + dGMP (R01967, EC 2.7.1.113). Catalysed by deoxycitidine/deoxyadenosine/deoxyguanosine kinase: DCK, 128814678.
N6-Succino-2-amino-2'-deoxyadenylate => dZMP. N6-Succino-2-amino-2'-deoxyadenylate <=> dZMP + Fumarate (R12851, EC 4.3.2.2). Catalysed by adenylosuccinate lyase: ADSL.
dZDP => dZTP. dZDP + ATP <=> dZTP + ADP (R12853, EC 2.7.4.6). Catalysed by nucleoside-diphosphate kinase: 128817021.
GTP => GDP. GTP + H2O <=> GDP + Orthophosphate (R00335, EC 3.6.1.5). Catalysed by apyrase: ENTPD1, 128817545, 128817546, ENTPD3.
GTP => GMP. GTP + H2O <=> GMP + Diphosphate (R00426, EC 3.6.1.9). Catalysed by ectonucleotide pyrophosphatase/phosphodiesterase family member 1/3: ENPP1, ENPP3.
GTP => 3',5'-Cyclic GMP. GTP <=> 3',5'-Cyclic GMP + Diphosphate (R00434, EC 4.6.1.1, 4.6.1.2). Catalysed by adenylate cyclase 1: ADCY1; adenylate cyclase 2: ADCY2; adenylate cyclase 3: ADCY3; adenylate cyclase 5: ADCY5; adenylate cyclase 6: ADCY6; adenylate cyclase 7: ADCY7; adenylate cyclase 8: ADCY8; adenylate cyclase 9: ADCY9; guanylate cyclase soluble subunit alpha: GUCY1A2 (128803606), GUCY1A1 (128806091); guanylate cyclase soluble subunit beta: GUCY1B1 (128806100), 128812065; heat-stable enterotoxin receptor: GUCY2C (128807691); atrial natriuretic peptide receptor 1: NPR1 (128820583).
3',5'-Cyclic GMP => GMP. 3',5'-Cyclic GMP + H2O <=> GMP (R01234, EC 3.1.4.17, 3.1.4.35). Catalysed by dual 3',5'-cyclic-AMP and -GMP phosphodiesterase 11: PDE11A; calcium/calmodulin-dependent 3',5'-cyclic nucleotide phosphodiesterase: PDE1A, PDE1B; rod cGMP-specific 3',5'-cyclic phosphodiesterase subunit beta: PDE6B (128821436); cone cGMP-specific 3',5'-cyclic phosphodiesterase subunit alpha': PDE6C (128810663); retinal rod rhodopsin-sensitive cGMP 3',5'-cyclic phosphodiesterase subunit delta: PDE6D (128811905); retinal rod rhodopsin-sensitive cGMP 3',5'-cyclic phosphodiesterase subunit gamma: PDE6G (128816978); retinal cone rhodopsin-sensitive cGMP 3',5'-cyclic phosphodiesterase subunit gamma: PDE6H (128807709); high affinity cGMP-specific 3',5'-cyclic phosphodiesterase 9: PDE9A (128804122); cGMP-specific 3',5'-cyclic phosphodiesterase: PDE5A (128806012); cGMP-dependent 3',5'-cyclic phosphodiesterase: PDE2A; cAMP and cAMP-inhibited cGMP 3',5'-cyclic phosphodiesterase 10: PDE10A; cGMP-inhibited 3',5'-cyclic phosphodiesterase A: PDE3A.
GTP => P1,P4-Bis(5'-guanosyl) tetraphosphate. P1,P4-Bis(5'-guanosyl) tetraphosphate + H2O <=> GTP + GMP (R01232, EC 3.6.1.17). Catalysed by bis(5'-nucleosidyl)-tetraphosphatase: NUDT2.
P1,P3-Bis(5'-adenosyl) triphosphate => ADP. P1,P3-Bis(5'-adenosyl) triphosphate + H2O <=> ADP + AMP (R00187, EC 3.6.1.29). Catalysed by bis(5'-adenosyl)-triphosphatase: FHIT (128813898).
ITP => IDP. ITP + H2O <=> IDP + Orthophosphate (R00719, EC 3.6.1.5). Catalysed by apyrase: ENTPD1, 128817545, 128817546, ENTPD3.
IDP <=> ITP. ATP + IDP <=> ADP + ITP (R00722, EC 2.7.4.6). Catalysed by nucleoside-diphosphate kinase: 128817021.
IDP => IMP. IDP + H2O <=> IMP + Orthophosphate (R00961, EC 3.6.1.5, 3.6.1.6). Catalysed by apyrase: ENTPD1, 128817545, 128817546, ENTPD3; ectonucleoside triphosphate diphosphohydrolase 5/6: ENTPD6, ENTPD5; soluble calcium-activated nucleotidase 1: CANT1; ectonucleoside triphosphate diphosphohydrolase 4: ENTPD4.
ADP-ribose => D-Ribose 5-phosphate. ADP-ribose + H2O <=> AMP + D-Ribose 5-phosphate (R01054, EC 3.6.1.13, 3.6.1.53). Catalysed by manganese-dependent ADP-ribose/CDP-alcohol diphosphatase: ADPRM (128816749); ADP-ribose diphosphatase: NUDT9 (128806377).
alpha-D-Ribose 1-phosphate <=> D-Ribose 5-phosphate (R01057, EC 5.4.2.2, 5.4.2.7). Catalysed by phosphoglucomutase: PGM1 (128811382); phosphoglucomutase / phosphopentomutase: PGM2 (128806608).
P1,P4-Bis(5'-xanthosyl) tetraphosphate => XTP. P1,P4-Bis(5'-xanthosyl) tetraphosphate + H2O <=> XTP + Xanthosine 5'-phosphate (R02805, EC 3.6.1.17). Catalysed by bis(5'-nucleosidyl)-tetraphosphatase: NUDT2.
dIDP <=> dITP. ATP + dIDP <=> ADP + dITP (R03530, EC 2.7.4.6). Catalysed by nucleoside-diphosphate kinase: 128817021.

## Modules complete in this genome
Adenine ribonucleotide biosynthesis, IMP => ADP,ATP (M00049)
Deoxyribonucleotide biosynthesis, ADP/GDP/CDP/UDP => dATP/dGTP/dCTP/dUTP (M00053)
PRPP biosynthesis, ribose-5P => PRPP (M00005)
